Porphyrin metabolism - Streptomyces flavusporus
KEGG pathway sflu00860
Organism: Streptomyces flavusporus (Prokaryotes > Bacteria > Actinomycetota > Streptomyces)
The steps and any description are KEGG's general ones. This genome's genes are matched to them by orthology.
Only part of this genome's gene assignments is listed here.
Class: Metabolism > Metabolism of cofactors and vitamins

Cobalamin biosynthesis, cobyrinate a,c-diamide => cobalamin (module M00122, complete in this genome)
1. Cob(II)yrinate a,c diamide => Adenosyl cobyrinate a,c diamide. 2 ATP + 2 Cob(II)yrinate a,c diamide + [Reduced NADPH---hemoprotein reductase] <=> 2 Triphosphate + 2 Adenosyl cobyrinate a,c diamide + [Oxidized NADPH---hemoprotein reductase] (R12184, EC 2.5.1.17). Catalysed by cob(I)alamin adenosyltransferase: cobO (ACKTSN_35685).
2. Adenosyl cobyrinate a,c diamide => Adenosyl cobyrinate hexaamide. Adenosyl cobyrinate a,c diamide + 4 L-Glutamine + 4 ATP + 4 H2O <=> Adenosyl cobyrinate hexaamide + 4 L-Glutamate + 4 Orthophosphate + 4 ADP (R05225, EC 6.3.5.10). Catalysed by adenosylcobyric acid synthase: ACKTSN_35700.
3. Adenosyl cobyrinate hexaamide => Adenosyl cobinamide. Reaction R07302.
4. Adenosyl cobinamide => Adenosyl cobinamide phosphate. Adenosyl cobinamide + ATP <=> Adenosyl cobinamide phosphate + ADP (R05221, EC 2.7.1.156). Catalysed by adenosylcobinamide kinase / adenosylcobinamide-phosphate guanylyltransferase: ACKTSN_33625. Alternatively: Adenosyl cobinamide + GTP <=> Adenosyl cobinamide phosphate + GDP (R06558, EC 2.7.1.156). Catalysed by adenosylcobinamide kinase / adenosylcobinamide-phosphate guanylyltransferase: ACKTSN_33625.
5. Adenosyl cobinamide phosphate => Adenosine-GDP-cobinamide. Adenosyl cobinamide phosphate + GTP <=> Adenosine-GDP-cobinamide + Diphosphate (R05222, EC 2.7.7.62). Catalysed by adenosylcobinamide kinase / adenosylcobinamide-phosphate guanylyltransferase: ACKTSN_33625.
6. New starting compound: Dimethylbenzimidazole => N1-(5-Phospho-alpha-D-ribosyl)-5,6-dimethylbenzimidazole. Nicotinate D-ribonucleotide + Dimethylbenzimidazole <=> Nicotinate + N1-(5-Phospho-alpha-D-ribosyl)-5,6-dimethylbenzimidazole + H+ (R04148, EC 2.4.2.21). Catalysed by nicotinate-nucleotide--dimethylbenzimidazole phosphoribosyltransferase: cobT (ACKTSN_33615), cobT (ACKTSN_37705).
7. N1-(5-Phospho-alpha-D-ribosyl)-5,6-dimethylbenzimidazole => alpha-Ribazole. Reaction R04594.
8. Adenosine-GDP-cobinamide + alpha-Ribazole => Cobamide coenzyme. Reaction R05223.

Siroheme biosynthesis, glutamyl-tRNA => siroheme (module M00846, partly present)
1. L-Glutamyl-tRNA(Glu) => (S)-4-Amino-5-oxopentanoate. Reaction R04109.
2. (S)-4-Amino-5-oxopentanoate => 5-Aminolevulinate. Reaction R02272.
3. 5-Aminolevulinate => Porphobilinogen. 2 5-Aminolevulinate <=> Porphobilinogen + 2 H2O (R00036, EC 4.2.1.24). Catalysed by porphobilinogen synthase: hemB (ACKTSN_20515).
4. Porphobilinogen => Hydroxymethylbilane. 4 Porphobilinogen + H2O <=> Hydroxymethylbilane + 4 Ammonia (R00084, EC 2.5.1.61). Catalysed by hydroxymethylbilane synthase: hemC (ACKTSN_20525), hemC (ACKTSN_44615).
5. Hydroxymethylbilane => Uroporphyrinogen III. Reaction R03165.
6. Uroporphyrinogen III => Precorrin 2. 2 S-Adenosyl-L-methionine + Uroporphyrinogen III <=> 2 S-Adenosyl-L-homocysteine + Precorrin 2 (R03194, EC 2.1.1.107). Catalysed by uroporphyrin-III C-methyltransferase / precorrin-2 dehydrogenase / sirohydrochlorin ferrochelatase: cobA (ACKTSN_37710).
7. Precorrin 2 => Sirohydrochlorin. Precorrin 2 + NAD+ <=> Sirohydrochlorin + NADH + H+ (R03947, EC 1.3.1.76). Catalysed by uroporphyrin-III C-methyltransferase / precorrin-2 dehydrogenase / sirohydrochlorin ferrochelatase: cobA.
8. Sirohydrochlorin => Siroheme. Siroheme + 2 H+ <=> Fe2+ + Sirohydrochlorin (R02864, EC 4.99.1.4). Catalysed by uroporphyrin-III C-methyltransferase / precorrin-2 dehydrogenase / sirohydrochlorin ferrochelatase: cobA.

Further reactions
- Cobalt-sirohydrochlorin => Cobalt-factor III. Cobalt-sirohydrochlorin + S-Adenosyl-L-methionine <=> Cobalt-factor III + S-Adenosyl-L-homocysteine (R05808, EC 2.1.1.151). Catalysed by precorrin-2/cobalt-factor-2 C20-methyltransferase: cobI (ACKTSN_35675).
- Cobalt-factor III => Cobalt-precorrin 4. S-Adenosyl-L-methionine + Cobalt-factor III + Reduced acceptor <=> S-Adenosyl-L-homocysteine + Cobalt-precorrin 4 + Acceptor (R11580, EC 2.1.1.272). Catalysed by cobalt-precorrin 5A hydrolase / cobalt-factor III methyltransferase / precorrin-3B C17-methyltransferase: cobJ (ACKTSN_35655).
- Cobalt-precorrin 4 => Cobalt-precorrin 5A. Cobalt-precorrin 4 + S-Adenosyl-L-methionine <=> Cobalt-precorrin 5A + S-Adenosyl-L-homocysteine (R05810, EC 2.1.1.271). Catalysed by precorrin-4/cobalt-precorrin-4 C11-methyltransferase: cobM (ACKTSN_35665).
- Cobalt-precorrin 5A => Cobalt-precorrin 5B. Cobalt-precorrin 5A + H2O <=> Cobalt-precorrin 5B + Acetaldehyde (R07772, EC 3.7.1.12). Catalysed by cobalt-precorrin 5A hydrolase / cobalt-factor III methyltransferase / precorrin-3B C17-methyltransferase: cobJ.
- Cobalt-dihydro-precorrin 6 => Cobalt-precorrin 7. Cobalt-dihydro-precorrin 6 + S-Adenosyl-L-methionine <=> Cobalt-precorrin 7 + S-Adenosyl-L-homocysteine + CO2 (R07774, EC 2.1.1.196). Catalysed by precorrin-6B C5,15-methyltransferase / cobalt-precorrin-6B C5,C15-methyltransferase: cbiE (ACKTSN_35660), cbiE (ACKTSN_37700).
- Cobalt-precorrin 7 => Cobalt-precorrin 8. Cobalt-precorrin 7 + S-Adenosyl-L-methionine <=> Cobalt-precorrin 8 + S-Adenosyl-L-homocysteine (R07775, EC 2.1.1.289). Catalysed by precorrin-6B C5,15-methyltransferase / cobalt-precorrin-6B C5,C15-methyltransferase: cbiE.
- Precorrin 2 => Precorrin 3A. S-Adenosyl-L-methionine + Precorrin 2 <=> S-Adenosyl-L-homocysteine + Precorrin 3A + H+ (R03948, EC 2.1.1.130). Catalysed by precorrin-2/cobalt-factor-2 C20-methyltransferase: cobI.
- Precorrin 3B => Precorrin 4. S-Adenosyl-L-methionine + Precorrin 3B <=> S-Adenosyl-L-homocysteine + Precorrin 4 (R05180, EC 2.1.1.131). Catalysed by cobalt-precorrin 5A hydrolase / cobalt-factor III methyltransferase / precorrin-3B C17-methyltransferase: cobJ.
- Precorrin 4 => Precorrin 5. S-Adenosyl-L-methionine + Precorrin 4 <=> S-Adenosyl-L-homocysteine + Precorrin 5 (R05181, EC 2.1.1.133). Catalysed by precorrin-4/cobalt-precorrin-4 C11-methyltransferase: cobM.
- Precorrin 5 => Precorrin 6X. Precorrin 6X + Acetate + S-Adenosyl-L-homocysteine <=> Precorrin 5 + S-Adenosyl-L-methionine + H2O (R05219, EC 2.1.1.152). Catalysed by precorrin-6A synthase: cobF (ACKTSN_06120).
- Precorrin 6Y => Precorrin 8X. 2 S-Adenosyl-L-methionine + Precorrin 6Y <=> 2 S-Adenosyl-L-homocysteine + Precorrin 8X + CO2 (R05149, EC 2.1.1.132). Catalysed by precorrin-6B C5,15-methyltransferase / cobalt-precorrin-6B C5,C15-methyltransferase: cbiE.
- L-Glutamate => L-Glutamyl-tRNA(Glu). tRNA(Glu) + L-Glutamate + ATP <=> L-Glutamyl-tRNA(Glu) + Diphosphate + AMP (R05578, EC 6.1.1.17). Catalysed by glutamyl-tRNA synthetase: gltX (ACKTSN_14210).
- Uroporphyrinogen III => Coproporphyrinogen III. Uroporphyrinogen III <=> Coproporphyrinogen III + 4 CO2 (R03197, EC 4.1.1.37). Catalysed by uroporphyrinogen decarboxylase: hemE (ACKTSN_11235).
- Cob(I)yrinate a,c diamide => Adenosyl cobyrinate a,c diamide. Cob(I)yrinate a,c diamide + ATP <=> Adenosyl cobyrinate a,c diamide + Triphosphate (R05220, EC 2.5.1.17). Catalysed by cob(I)alamin adenosyltransferase: cobO.
- Uroporphyrinogen I => Coproporphyrinogen I. Uroporphyrinogen I <=> Coproporphyrinogen I + 4 CO2 (R04972, EC 4.1.1.37). Catalysed by uroporphyrinogen decarboxylase: hemE.
- Fe2+ => Fe3+. Oxygen + 4 Fe2+ + 4 H+ <=> 4 Fe3+ + 2 H2O (R00078, EC 1.16.3.1). Catalysed by bacterioferritin: bfr (ACKTSN_33905).
- Cob(I)alamin => Cobamide coenzyme. ATP + Cob(I)alamin <=> Triphosphate + Cobamide coenzyme (R01492, EC 2.5.1.17). Catalysed by cob(I)alamin adenosyltransferase: cobO.
- Cobinamide => Adenosyl cobinamide. ATP + Cobinamide <=> Triphosphate + Adenosyl cobinamide (R07268, EC 2.5.1.17). Catalysed by cob(I)alamin adenosyltransferase: cobO.

Modules complete in this genome
- Heme biosynthesis, plants and bacteria, glutamate => heme (M00121)
- Cobalamin biosynthesis, cobyrinate a,c-diamide => cobalamin (M00122)
